Organism: Gracilibacillus boraciitolerans JCM 21714. Proteins placed by automatic annotation (unreviewed entries).

Sub-pathway: S-methyl-5-thio-alpha-D-ribose 1-phosphate from S-methyl-5'-thioadenosine (hydrolase route)
Step 1 of 2: adenosylhomocysteine nucleosidase (EC 3.2.2.9); methylthioadenosine nucleosidase (EC 3.2.2.16). Genes: mtnN (JCM21714_3233, W4VMX1)
  S-methyl-5'-thioadenosine + H2O = 5-(methylsulfanyl)-D-ribose + adenine [RHEA:13617]
  S-adenosyl-L-homocysteine + H2O = S-(5-deoxy-D-ribos-5-yl)-L-homocysteine + adenine [RHEA:17805]
  5'-deoxyadenosine + H2O = 5-deoxy-D-ribose + adenine [RHEA:29859]

Pathway: L-methionine biosynthesis via salvage pathway (amino-acid biosynthesis) in Gracilibacillus boraciitolerans JCM 21714.
